mevalonate pathway I

Organism: Brassica oleracea var. oleracea
Source: Boleracea_oleraceaCyc enzyme list, placed on PMN pathways by enzyme name (computationally predicted pathway/genome database)

Reactions in order:
1. 2 acetyl-CoA <=> acetoacetyl-CoA + coenzyme A (EC 2.3.1.16, 2.3.1.9; ACETYL-COA-ACETYLTRANSFER-RXN)
   enzyme: acetyl-CoA acetyltransferase, encoded by Bo2g149790, Bo9g009320, Bo9g069740, Bo2g149800
2. acetoacetyl-CoA + H2O + acetyl-CoA => H+ + coenzyme A + (S)-3-hydroxy-3-methylglutaryl-CoA (EC 2.3.3.10; HYDROXYMETHYLGLUTARYL-COA-SYNTHASE-RXN)
   enzyme: hydroxymethyl glutaryl-CoA synthase, encoded by Bo2g107530, Bo9g093840
3. 2 H+ + 2 NADPH + (S)-3-hydroxy-3-methylglutaryl-CoA <=> 2 NADP+ + coenzyme A + (R)-mevalonate (EC 1.1.1.34; 1.1.1.34-RXN)
   enzyme: hydroxymethylglutaryl-CoA reductase, encoded by Bo6g094500, Bo7g014600, Bo8g016470, Bo3g021910, Bo3g036910, Bo6g018490, Bo1g056720, Bo5g136500, Bo4g108230, Bo9g069610, Bo2g089930, Bo2g105320, Bo7g014790, Bo5g040960, Bo4g061150, Bo6g098630, Bo5g133300, Bo3g045290, Bo3g132790, Bo6g018320, Bo3g021950, Bo5g128790, Bo3g169380, Bo6g077580, Bo4g149540, Bo3g153610, Bo4g026500, Bo3g032210, Bo4g052030, Bo2g076810, Bo4g075510, Bo8g016430, Bo6g030930, Bo2g151540, Bo3g141400, Bo2g076820, Bo7g056380, Bo2g120740, Bo6g120590, Bo9g153770, Bo2g095810
4. (R)-mevalonate + ATP <=> H+ + (R)-5-phosphomevalonate + ADP (EC 2.7.1.36; MEVALONATE-KINASE-RXN)
   enzyme: mevalonate kinase, encoded by Bo9g010360, Bo2g155270
5. (R)-5-phosphomevalonate + ATP <=> (R)-mevalonate diphosphate + ADP (EC 2.7.4.2; PHOSPHOMEVALONATE-KINASE-RXN)
   enzyme: phosphomevalonate kinase, encoded by Bo8g030280
6. (R)-mevalonate diphosphate + ATP => phosphate + CO2 + 3-methylbut-3-en-1-yl diphosphate + ADP (EC 4.1.1.33; DIPHOSPHOMEVALONTE-DECARBOXYLASE-RXN)
   enzyme: diphosphomevalonate decarboxylase, encoded by Bo8g083520, Bo4g120100
7. 3-methylbut-3-en-1-yl diphosphate <=> prenyl diphosphate (EC 5.3.3.2; IPPISOM-RXN)
   enzyme: isopentenyl-diphosphate Delta-isomerase, encoded by Bo6g080820, Bo3g055830, Bo3g012030, Bo1g155140, Bo6g124070, Bo2g075270, Bo5g151500

Genes (59): Bo2g149790, Bo9g009320, Bo9g069740, Bo2g149800, Bo2g107530, Bo9g093840, Bo6g094500, Bo7g014600, Bo8g016470, Bo3g021910, Bo3g036910, Bo6g018490, Bo1g056720, Bo5g136500, Bo4g108230, Bo9g069610, Bo2g089930, Bo2g105320, Bo7g014790, Bo5g040960, Bo4g061150, Bo6g098630, Bo5g133300, Bo3g045290, Bo3g132790, Bo6g018320, Bo3g021950, Bo5g128790, Bo3g169380, Bo6g077580, Bo4g149540, Bo3g153610, Bo4g026500, Bo3g032210, Bo4g052030, Bo2g076810, Bo4g075510, Bo8g016430, Bo6g030930, Bo2g151540, Bo3g141400, Bo2g076820, Bo7g056380, Bo2g120740, Bo6g120590, Bo9g153770, Bo2g095810, Bo9g010360, Bo2g155270, Bo8g030280, Bo8g083520, Bo4g120100, Bo6g080820, Bo3g055830, Bo3g012030, Bo1g155140, Bo6g124070, Bo2g075270, Bo5g151500

Identifier: PWY-922
Synonyms: isoprenoid pathway; MVA pathway; isopentenyl diphosphate biosynthesis; dimethylallyl diphosphate biosynthesis
Pathway class: Mevalonate Pathways
Part of: superpathway of geranylgeranyldiphosphate biosynthesis I (via mevalonate)
Linked pathways: 3-methylbut-3-en-1-yl diphosphate -> geranyl diphosphate biosynthesis; acetyl-CoA -> pyruvate decarboxylation to acetyl CoA; prenyl diphosphate -> trans, trans-farnesyl diphosphate biosynthesis; (2E,6E)-farnesyl diphosphate -> superpathway of ergosterol biosynthesis I
Evidence in the reference record: computational

Summary (from the reference record of this pathway):
General Information: The biosynthesis of 3-methylbut-3-en-1-yl diphosphate (IPP) occurs via two distinct routes: the mevalonate pathway I (MVA pathway, this pathway) and the methylerythritol phosphate pathway I (MEP pathway). In the former, IPP is synthesized from the condensation of three acetyl-CoA molecules; General background: The biosynthesis of isopentenyl pyrophosphate (IPP) occurs via two distinct routes: the mevalonate pathway (MVA pathway, this pathway) and the methylerythritol phosphate pathway I (MEP pathway) [PMID 10584331]. In the former, IPP is synthesized from the condensation of three acetyl-CoA molecules; in contrast the MEP pathway occurs via the condensation of pyruvate and D-glyceraldehyde 3-phosphate. For many years, the MVA pathway was considered to be the sole source of IPP in all living organisms, however, several inconsistencies led to the discovery of the MEP pathway in bacteria and plants. In the latter the MVA pathway is located in the cytosol whilst the MEP pathway is found in plastids [PMID 12735695]. In eukaryotic cells, the mevalonate pathway leads to phytosterol biosynthesis (plants), superpathway of ergosterol biosynthesis I and dolichols via the formation of farnesyl diphosphate (FPP). IPP from this pathway is also used to synthesize cytosolic geranylgeranyl diphosphate (GGPP) which is used (along with FPP) for the prenylation of proteins. In plants, the mevalonate pathway is also a source of isoprene units for the biosynthesis of a variety of terpenoids (cytokinins, brassinosteroids, sesquiterpenes, polyprenoids). However, the MVA pathway appears not to function independently from the MEP pathway but rather interacts through metabolic cross-talk [PMID 12736259]. About the pathway: This pathway described as mevalonat pathway displays the enzymatic steps that lead to mevalonate and the further conversion towards dimethylallyl pyrophosphate (DMPP) one of the crucial intermediates that give rise to several terpenoid and plant hormone pathways. Most of the enzymes characterized in Arabidopsis thaliana from this pathway have been demonstrated to be fully functional, largely through functional complementation of bacterial and yeast mutant strains. The first enzyme of the pathway, i.e. acetoacetyl (AcAc)-CoA thiolase (AACT; EC 2.3.1.9) that catalyzes the condensation of two acetyl-CoA to form acetoacetyl-CoA has not yet been identified in Arabidopsis. The following enzyme hydroxymethylglutaryl-CoA synthase (HMGS) catalyzes the formation of the thermodynamically favourable aldol condensation of one molecule of AcAc-CoA with acetyl-CoA to form one molecule of S-HMG-CoA [PMID 8566777]. The proposal that the conversion from acetyl-CoA to hydroxymethylglutaryl-CoA comprising two enzymatic steps is carried out by a single enzyme [PMID 1685759] [PMID 8123686] was not confirmed as the yeast mutant deficient in acetoacetyl-CoA thiolase could not be functionally complemented. The isolation and characterization of hydroxymethylglutaryl-CoA synthase from Brassica juncea indicates that those conversions are conducted by two independent proteins [PMID 15233626]. The last enzymatic step to form mevalonate is accomplished by hydroxymethylglutaryl-CoA (HMG-CoA) reductase, which are encoded in Arabidopsis by two genes HMG1 and HMG2 from which HMG1 forms two isoforms, HMGR1S and HMGR1L [PMID 10333388]. The enzyme is located within the Endoplasmatic Reticulum (ER) but has also been found within new and so far unidentified vesicular structures in the cytoplasm and within the vacuole of differentiated cotyledon cells [PMID 15618432]. The remaining steps towards DMPP comprise two phosphorylation steps to convert mevalonate to mevalonate-5-diphosphate [PMID 7958957] [PMID 10794536]. Following the ATP-dependent decarboxylation of mevalonate-5-diphosphate to generate isopentenyl-pyrophosphate (IPP) [PMID 10344201] the final enzyme of the pathway, isopentenyl-diphosphate delta-isomerase encoded by two genes (IPP1, IPP2) forms dimethylallyl pyrophosphate (DMPP) [PMID 9484444].
